DUMP biosynthesis in Calocera cornea HHB12733

Class: Pyrimidine metabolism. Proteins placed by automatic annotation (unreviewed entries).

Sub-pathway: dUMP from dCTP (dUTP route)
Step 2 of 2: dUTP diphosphatase (EC 3.6.1.23). Genes: CALCODRAFT_446396 (A0A165JQU4)
  dUTP + H2O = dUMP + diphosphate + H(+) [RHEA:10248]
